Benzoate degradation - Enterocloster clostridioformis
KEGG pathway eclf00362
Organism: Enterocloster clostridioformis (Prokaryotes > Bacteria > Clostridia > Enterocloster)
Projected from a reference pathway through KEGG orthologs, so not all of it need apply to this organism.
Only part of this genome's gene assignments is listed here.
Class: Metabolism > Xenobiotics biodegradation and metabolism

Reactions:
- Acetoacetyl-CoA => Acetyl-CoA. 2 Acetyl-CoA <=> CoA + Acetoacetyl-CoA (R00238, EC 2.3.1.9). Catalysed by acetyl-CoA C-acetyltransferase: QMP25_28560.
